One subsystem of AGORA2 Bacillus halotolerans RRC 101, a genome-scale metabolic model of Bacillus halotolerans RRC 101, version 2.01: 31 reactions and 19 genes.

reaction | equation | compartment | EC | gene rule | PMID
2-Deoxy-D-glucose 6-phosphate phosphohydrolase | 2-Deoxy-D-glucose 6-phosphate + H2O <=> 2-deoxy-D-glucose + H+ + phosphate | cytosol | 3.1.3.68 | WP_024120871.1 | -
Alpha-Amylase, Extracellular (Strch1 -> Strch2) | 8 H2O + starch, structure 1 (1,6-{7[1,4-Glc], 4[1,4-Glc]}) => 8 D-glucose + starch, structure 2 (1,6-{2[1,4-Glc], [1,4-Glc]}) | extracellular space | - | - | -
Oligo-1, 6-Glucosidase (Strch2 ->Strch3), Extracellular | H2O + starch, structure 2 (1,6-{2[1,4-Glc], [1,4-Glc]}) => D-glucose + Maltose | extracellular space | - | - | -
Alpha-Amylase, Extracellular (Glygn2 -> Glygn4) | glycogen, structure 2 (glycogenin-1,6-{7[1,4-Glc], 4[1,4-Glc]}) + 8 H2O => 8 D-glucose + glycogen, structure 4 (glycogenin-1,6-{2[1,4-Glc], [1,4-Glc]}) | extracellular space | - | - | -
Oligo-1, 6-Glucosidase (Glygn4 -> Glygn5), Extracellular | glycogen, structure 4 (glycogenin-1,6-{2[1,4-Glc], [1,4-Glc]}) + H2O => D-glucose + glycogen, structure 5 (glycogenin-2[1,4-Glc]) | extracellular space | - | - | -
Glucoamylase, Extracellular (Glygn5 -> Malt) | glycogen, structure 5 (glycogenin-2[1,4-Glc]) + H2O => Tyr-194 of apo-glycogenin protein (primer for glycogen synthesis) + Maltose | extracellular space | - | - | -
1,4-beta-D-Glucan glucohydrolase | Celloheptaose + H2O <=> Cellohexaose + D-glucose | cytosol | - | WP_024120401.1 | -
1,4-beta-D-Glucan glucohydrolase | Cellohexaose + H2O <=> Cellopentaose + D-glucose | cytosol | - | WP_024120401.1 | -
1,4-beta-D-Glucan glucohydrolase | Cellopentaose + H2O <=> Cellotetraose + D-glucose | cytosol | - | WP_024120401.1 | -
1,4-beta-D-Glucan glucohydrolase | Cellotetraose + H2O <=> Cellotriose + D-glucose | cytosol | - | WP_024120401.1 | -
Cellotriose glucohydrolase | Cellotriose + H2O <=> cellobiose + D-glucose | cytosol | - | WP_024120401.1 | -
1,4-beta-D-Glucan glucohydrolase | cellobiose + H2O => 2 D-glucose | cytosol | 3.2.1.21 | (L236_RS0119880 or L236_RS0102250 or L236_RS0100950) or WP_024120401.1 | -
beta-glucosidase (methyl-alpha-D-glucoside) | H2O + alpha-Methyl-D-glucoside <=> D-glucose + methanol | cytosol | 3.2.1.21 | L236_RS0119880 or L236_RS0100950 or L236_RS0102250 | -
beta-glucosidase | H2O + beta-Methylglucoside <=> D-glucose + methanol | cytosol | 3.2.1.21 | L236_RS0119880 or L236_RS0100950 or L236_RS0102250 | -
Sucrose:sucrose 1F-beta-D-fructosyltransferase | 2 Sucrose <=> 1F-beta-D-Fructosylsucrose + D-glucose | cytosol | - | L236_RS0115940 or WP_024122686.1 | -
Maltodextrin glucosidase (dextrin) | Dextrin + 5 H2O => 6 D-glucose | cytosol | 3.2.1.20 | WP_024120120.1 or L236_RS0100620 or WP_024122641.1 | -
beta-fructofuranosidase | H2O + Sucrose 6-phosphate => D-Fructose + D-Glucose 6-phosphate | cytosol | 3.2.1.26 | - | -
3 phospho D glyceroyl phosphate alpha D glucose 1 phosphate 6 phosphotransferase | 3-Phospho-D-glyceroyl phosphate + D-Glucose 1-phosphate => 3-Phospho-D-glycerate + Alpha-D-Glucose 1,6-bisphosphate | cytosol | - | L236_RS0114565 | -
Glucose-1-phosphate cytidylyltransferase (EC 2.7.7.33) | CTP + D-Glucose 1-phosphate + H+ <=> CDPglucose + Diphosphate | cytosol | 2.7.7.33 | L236_RS0103025 or WP_024120526.1 | -
D Glucose 1 phosphate D glucose 1 phosphate 6 phosphotransferase irreversible | 2 D-Glucose 1-phosphate + H+ => Alpha-D-Glucose 1,6-bisphosphate + D-glucose | cytosol | - | WP_024121816.1 | -
glycogen synthase (ADPGlc) | ADP alpha-D-glucoside(2-) => ADP + Glycogen + H+ | cytosol | 2.4.1.21 | L236_RS0115430 | -
Isomaltose 6-alpha-D-glucanohydrolase | H2O + Isomaltose, Brachiose => 2 D-glucose | cytosol | 3.2.1.10 | WP_024120120.1 or WP_024122641.1 or L236_RS0100620 | -
maltose-6-phosphate hydrolase | H2O + Maltose 6-phosphate => D-Glucose 6-phosphate + D-glucose | cytosol | 3.2.1.122 | L236_RS0103540 | -
Maltodextrin glucosidase (maltoheptaose) | H2O + maltoheptaose => D-glucose + Maltohexaose | cytosol | 3.2.1.1 | L236_RS0100620 or WP_024122641.1 or WP_024120120.1 | -
Maltodextrin glucosidase (maltohexaose) | H2O + Maltohexaose => D-glucose + maltopentaose | cytosol | 3.2.1.1 | WP_024122641.1 or L236_RS0100620 or WP_024120120.1 | -
Maltodextrin glucosidase (maltopentaose) | H2O + maltopentaose => D-glucose + Maltotetraose | cytosol | 3.2.1.1 | WP_024122641.1 or L236_RS0100620 or WP_024120120.1 | -
Maltodextrin glucosidase (maltotetraose) | H2O + Maltotetraose => D-glucose + maltotriose | cytosol | 3.2.1.1 | L236_RS0100620 or WP_024122641.1 or WP_024120120.1 | -
Maltodextrin Glucosidase (Maltotriose) | H2O + maltotriose => D-glucose + Maltose | cytosol | 3.2.1.20 | WP_024120120.1 or L236_RS0100620 or WP_024122641.1 | -
Alpha-Glucosidase | H2O + Maltose => 2 D-glucose | cytosol | 3.2.1.20 | (WP_024120120.1 or L236_RS0100620 or WP_024122641.1) or L236_RS0115695 | -
maltose O-acetyltransferase | Acetyl-CoA + Maltose <=> Acetyl-maltose + CoA | cytosol | 2.3.1.79 | WP_024123563.1 or L236_RS0120930 | -
trehalose-6-phosphate hydrolase | H2O + alpha,alpha-Trehalose 6-phosphate => D-Glucose 6-phosphate + D-glucose | cytosol | 3.2.1.93 | - | -

Subsystem: Starch and sucrose metabolism